Organism: Ceratophyllum demersum
Source: MapMan bin assignment (PLAZA 5.0)

Peroxidase (8):
CDE02G0087, CDE02G1916, CDE04G0875, CDE04G1386, CDE04G2247, CDE07G1143, CDE09G0060, CDE11G0329

Monodehydroascorbate reductase (3):
CDE04G1183, CDE05G3669, CDE08G0439

Dehydroascorbate reductase (2):
CDE05G2851, CDE07G0505

Glutathione reductase (3):
CDE08G0615, CDE05G1443, CDE02G2855

Cyt-b561 electron shuttle hemoprotein (5):
CDE06G2025 CDE09G0178 CDE07G0105 CDE07G1506 CDE11G0628

Metabolism (19):
CDE02G0451 CDE02G2754 CDE02G3881 CDE03G0316 CDE04G0895 CDE04G1139 CDE04G2170 CDE04G2589 CDE04G2651 CDE05G2621 CDE07G0210 CDE07G1835 CDE08G1189 CDE08G1212 CDE08G1602 CDE09G0050 CDE09G0363 CDE09G0921 CDE09G1411

MapMan bin: Redox homeostasis > ascorbate-based redox regulation
Identifier: 10.5
Parent bin: Redox homeostasis
Child terms with annotated genes: Redox homeostasis > ascorbate-based redox regulation > ascorbate peroxidase (APX) (8); Redox homeostasis > ascorbate-based redox regulation > monodehydroascorbate reductase (MDAR) (3); Redox homeostasis > ascorbate-based redox regulation > dehydroascorbate reductase (DHAR) (2); Redox homeostasis > ascorbate-based redox regulation > glutathione reductase (GR) (3); Redox homeostasis > ascorbate-based redox regulation > cyt-b561 electron shuttle hemoprotein (CYBASC) (5); Redox homeostasis > ascorbate-based redox regulation > ascorbate metabolism (19)
